Organism: Candidatus Nitrosopumilus koreensis AR1. Proteins placed by automatic annotation (unreviewed entries).

Member: phosphoglycerol geranylgeranyltransferase (EC 2.5.1.41). Genes: NKOR_09545 (K0B6I9)
  sn-glycerol 1-phosphate + (2E,6E,10E)-geranylgeranyl diphosphate = sn-3-O-(geranylgeranyl)glycerol 1-phosphate + diphosphate [RHEA:23404]

Pathway: glycerophospholipid metabolism (membrane lipid metabolism) in Candidatus Nitrosopumilus koreensis AR1.
